Organism: Roseivivax marinus. Proteins placed by automatic annotation (unreviewed entries).

Sub-pathway: (R)-lactate from methylglyoxal
Step 2 of 2: hydroxyacylglutathione hydrolase (EC 3.1.2.6). Genes: gloB (ATO8_03156, W4HPD2)
  an S-(2-hydroxyacyl)glutathione + H2O = a 2-hydroxy carboxylate + glutathione + H(+) [RHEA:21864]

Pathway: methylglyoxal degradation (secondary metabolite metabolism) in Roseivivax marinus.
